Glycerolipid metabolism in Elizabethkingia meningoseptica
Subsystem of 238.47 (emmamglass/ProbioticsAndWomensHealth), a genome-scale metabolic model of Elizabethkingia meningoseptica. It holds 8 reactions and 12 genes.
The model file names no subsystems; reactions are grouped by the subsystem or pathway that their identifiers have in BiGG, VMH, KEGG or MetaCyc, so a group may be only a fragment of its pathway.
Identifiers like emg:BBD33_14110 are KEGG genes, often of other species, which seem to stand in for this genome's matching genes.

- 2,3-Di-O-acyl-1-O-(6-O-alpha-D-galactosyl-beta-D-galactosyl)-D- glycerol + H2O ⇌ MGDG + alpha-D-Galactose in the cytosol. Digalactosyl-diacylglycerol galactohydrolase (EC 3.2.1.22), encoded by emg:BBD33_14110 or emg:BBD33_14140.
- D-Glyceraldehyde + H2O + NAD → Glycerate + NADH + 2 H+ in the cytosol. D-Glyceraldehyde:Nad+ Oxidoreductase (EC 1.2.1.3), encoded by emg:BBD33_12290.
- Diglucosyl-diacylglycerol + Phosphatidylglycerol ⇌ Glycerophosphoglycoglycerolipid + 1,2-Diacyl-sn-glycerol in the cytosol. Phosphatidylglycerol:Membrane-Derived-Oligosaccharide-D-Glucose Glycerophosphotransferase (EC 2.7.8.20), encoded by emar:D1013_12115 or pswu:SY83_20815 or rxy:Rxyl_0854.
- UDP-glucose + 1,2-Diacyl-sn-glycerol ⇌ Glcbeta1->3acyl2Gro + UDP in the cytosol. UDPglucose:1,2-diacylglycerol 3-D-glucosyltransferase (EC 2.4.1.157, 2.4.1.336), encoded by pmm:PMM1659.
- ATP + 1,2-Diacyl-sn-glycerol ⇌ ADP + H+ + 1,2-diacyl-sn-glycerol 3-phosphate in the cytosol. ATP:1,2-diacylglycerol 3-phosphotransferase (EC 2.7.1.107), encoded by emg:BBD33_10445 or elz:FCS00_19155.
- H2O + 1,2-diacyl-sn-glycerol 3-phosphate ⇌ Phosphate + 1,2-Diacyl-sn-glycerol in the cytosol. 1,2-Diacyl-sn-glycerol 3-phosphate phosphohydrolase (EC 3.1.3.4, 3.1.3.81), encoded by hax:BALOs_0992.
- Glyceride + H2O ⇌ Carboxylic acid + H+ + Glycerol in the cytosol. Monoacylglycerol Acylhydrolase (EC 3.1.1.23, 3.1.1.79), encoded by ddh:Desde_0378.
- Glycerol + ATP ⇌ ADP + H+ + Glycerol-3-phosphate in the cytosol. ATP:glycerol 3-phosphotransferase (EC 2.7.1.30), encoded by emg:BBD33_10475.